# Eya2
Organism: Mus musculus (translated from human by orthology)
Identifier: O08575
Protein name: Protein phosphatase EYA2

Regulation collected from pathway and interaction resources:
Signalling regulators without a cited paper, each activates Eya2: Nek4 [Wang]
Ar (Androgen receptor) induces transcription of Eya2 [DoRothEA-A, DoRothEA-reviews, HTRIdb, JASPAR, ReMap, DoRothEA confidence A; PMID 17721441, 20610535]
E2f1 (Transcription factor E2F1) induces transcription of Eya2 [DoRothEA-A, HTRI, HTRIdb, PAZAR, DoRothEA confidence A; PMID 12629508]
Foxa1 (Hepatocyte nuclear factor 3-alpha) regulates transcription of Eya2 [HOCOMOCO, JASPAR, PAZAR, ReMap, DoRothEA confidence B; PMID 21572391]
Foxp3 (Forkhead box protein P3) regulates transcription of Eya2 [HTRIdb; PMID 20554955]
Binding partners, no direction known: Bag3 [HuRI, IntAct; PMID 32296183]; Dmrtb1 [HPRD, SPIKE; PMID 16189514, 16713569]; Gnai2 [HPRD, Lit-BM-17, SPIKE; PMID 10906137, 16189514]; Gnaz [HPRD, Lit-BM-17, SPIKE; PMID 10906137, 16189514]; Rbpms [HPRD, SPIKE; PMID 16189514, 16713569]; Six1 [DIP, HINT, HPRD, HuRI, IntAct, SPIKE; PMID 23435380, 10906137, 19497856, 20211142, 21516116, 16189514]